# Phytohormone action > gibberellin > perception and signal transduction > signal transducer (DELLA)

Organism: Eragrostis curvula
Source: MapMan bin assignment (PLAZA 5.0)

Genes assigned to this bin (2):
- EJB05_04943
- EJB05_53728

Identifier: 11.6.2.2
Parent bin: Phytohormone action > gibberellin > perception and signal transduction
